Protein modification > phosphorylation > TKL protein kinase superfamily > G-Lectin protein kinase families > protein kinase (SD-1)
Vanilla planifolia, MapMan bin assignment (PLAZA 5.0)

Identifier: 18.4.1.24.1
Parent bin: Protein modification > phosphorylation > TKL protein kinase superfamily > G-Lectin protein kinase families

Genes assigned to this bin (9):
HPP92_002211, HPP92_009400, HPP92_009401, HPP92_009402, HPP92_012339, HPP92_017625, HPP92_017632, HPP92_026538, HPP92_028155
